EIF5A hypusination in Drosophila navojoa

Class: Protein modification. Proteins placed by automatic annotation (unreviewed entries).

Member: deoxyhypusine monooxygenase (EC 1.14.99.29). Genes: nero (AWZ03_010502, A0A484B2P1)
  [eIF5A protein]-deoxyhypusine + AH2 + O2 = [eIF5A protein]-hypusine + A + H2O [RHEA:14101]
